Peptidoglycan biosynthesis - Nocardioides baekrokdamisoli
KEGG pathway nbe00550
Organism: Nocardioides baekrokdamisoli (Prokaryotes > Bacteria > Actinomycetota > Nocardioides)
Projected from a reference pathway through KEGG orthologs, so not all of it need apply to this organism.
Only part of this genome's gene assignments is listed here.
Class: Metabolism > Glycan biosynthesis and metabolism

Reactions:
* UDP-N-acetyl-alpha-D-glucosamine => UDP-N-acetyl-3-(1-carboxyvinyl)-D-glucosamine. Phosphoenolpyruvate + UDP-N-acetyl-alpha-D-glucosamine <=> UDP-N-acetyl-3-(1-carboxyvinyl)-D-glucosamine + Orthophosphate (R00660, EC 2.5.1.7). Catalysed by UDP-N-acetylglucosamine 1-carboxyvinyltransferase: Back2_03000.
* UDP-N-acetyl-3-(1-carboxyvinyl)-D-glucosamine => UDP-N-acetylmuramate. UDP-N-acetylmuramate + NAD+ <=> UDP-N-acetyl-3-(1-carboxyvinyl)-D-glucosamine + NADH + H+ (R03191, EC 1.3.1.98). Catalysed by UDP-N-acetylmuramate dehydrogenase: murB (Back2_12730).
* UDP-N-acetylmuramate => UDP-N-acetylmuramoyl-L-alanine. ATP + UDP-N-acetylmuramate + L-Alanine <=> ADP + Orthophosphate + UDP-N-acetylmuramoyl-L-alanine (R03193, EC 6.3.2.8). Catalysed by UDP-N-acetylmuramate--alanine ligase: murC (Back2_26140).
* UDP-N-acetylmuramoyl-L-alanine => UDP-N-acetylmuramoyl-L-alanyl-D-glutamate. ATP + UDP-N-acetylmuramoyl-L-alanine + D-Glutamate <=> ADP + Orthophosphate + UDP-N-acetylmuramoyl-L-alanyl-D-glutamate (R02783, EC 6.3.2.9). Catalysed by UDP-N-acetylmuramoylalanine--D-glutamate ligase: murD (Back2_26110).
* UDP-N-acetylmuramoyl-L-alanyl-gamma-D-glutamyl-L-lysine + D-Alanyl-D-alanine => UDPMurNAc(oyl-L-Ala-D-gamma-Glu-L-Lys-D-Ala-D-Ala). ATP + UDP-N-acetylmuramoyl-L-alanyl-gamma-D-glutamyl-L-lysine + D-Alanyl-D-alanine <=> ADP + Orthophosphate + UDPMurNAc(oyl-L-Ala-D-gamma-Glu-L-Lys-D-Ala-D-Ala) (R04573, EC 6.3.2.10). Catalysed by UDP-N-acetylmuramoyl-tripeptide--D-alanyl-D-alanine ligase: murF (Back2_24670).
* UDPMurNAc(oyl-L-Ala-D-gamma-Glu-L-Lys-D-Ala-D-Ala) + di-trans,poly-cis-Undecaprenyl phosphate => MurAc(oyl-L-Ala-D-gamma-Glu-L-Lys-D-Ala-D-Ala)-diphospho-undecaprenol. UDPMurNAc(oyl-L-Ala-D-gamma-Glu-L-Lys-D-Ala-D-Ala) + di-trans,poly-cis-Undecaprenyl phosphate <=> UMP + MurAc(oyl-L-Ala-D-gamma-Glu-L-Lys-D-Ala-D-Ala)-diphospho-undecaprenol (R05629, EC 2.7.8.13). Catalysed by phospho-N-acetylmuramoyl-pentapeptide-transferase: mraY (Back2_26100).
* MurAc(oyl-L-Ala-D-gamma-Glu-L-Lys-D-Ala-D-Ala)-diphospho-undecaprenol => Undecaprenyl-diphospho-N-acetylmuramoyl-(N-acetylglucosamine)-L-alanyl-gamma-D-glutamyl-L-lysyl-D-alanyl-D-alanine. MurAc(oyl-L-Ala-D-gamma-Glu-L-Lys-D-Ala-D-Ala)-diphospho-undecaprenol + UDP-N-acetyl-alpha-D-glucosamine <=> Undecaprenyl-diphospho-N-acetylmuramoyl-(N-acetylglucosamine)-L-alanyl-gamma-D-glutamyl-L-lysyl-D-alanyl-D-alanine + UDP (R05662, EC 2.4.1.227). Catalysed by UDP-N-acetylglucosamine--N-acetylmuramyl-(pentapeptide) pyrophosphoryl-undecaprenol N-acetylglucosamine transferase: murG (Back2_26130).
* UDP-N-acetylmuramoyl-L-alanyl-D-glutamate => UDP-N-acetylmuramoyl-L-alanyl-gamma-D-glutamyl-meso-2,6-diaminopimelate. ATP + UDP-N-acetylmuramoyl-L-alanyl-D-glutamate + meso-2,6-Diaminoheptanedioate <=> ADP + Orthophosphate + UDP-N-acetylmuramoyl-L-alanyl-gamma-D-glutamyl-meso-2,6-diaminopimelate (R02788, EC 6.3.2.13). Catalysed by UDP-N-acetylmuramoyl-L-alanyl-D-glutamate--2,6-diaminopimelate ligase: murE (Back2_26090).
* UDP-N-acetylmuramoyl-L-alanyl-gamma-D-glutamyl-meso-2,6-diaminopimelate + D-Alanyl-D-alanine => UDP-N-acetylmuramoyl-L-alanyl-D-glutamyl-6-carboxy-L-lysyl-D-alanyl-D-alanine. ATP + UDP-N-acetylmuramoyl-L-alanyl-gamma-D-glutamyl-meso-2,6-diaminopimelate + D-Alanyl-D-alanine <=> ADP + Orthophosphate + UDP-N-acetylmuramoyl-L-alanyl-D-glutamyl-6-carboxy-L-lysyl-D-alanyl-D-alanine (R04617, EC 6.3.2.10). Catalysed by UDP-N-acetylmuramoyl-tripeptide--D-alanyl-D-alanine ligase: murF.
* UDP-N-acetylmuramoyl-L-alanyl-D-glutamyl-6-carboxy-L-lysyl-D-alanyl-D-alanine + di-trans,poly-cis-Undecaprenyl phosphate => Undecaprenyl-diphospho-N-acetylmuramoyl-L-alanyl-D-glutamyl-meso-2,6-diaminopimeloyl-D-alanyl-D-alanine. UDP-N-acetylmuramoyl-L-alanyl-D-glutamyl-6-carboxy-L-lysyl-D-alanyl-D-alanine + di-trans,poly-cis-Undecaprenyl phosphate <=> UMP + Undecaprenyl-diphospho-N-acetylmuramoyl-L-alanyl-D-glutamyl-meso-2,6-diaminopimeloyl-D-alanyl-D-alanine (R05630, EC 2.7.8.13). Catalysed by phospho-N-acetylmuramoyl-pentapeptide-transferase: mraY.
* Undecaprenyl-diphospho-N-acetylmuramoyl-L-alanyl-D-glutamyl-meso-2,6-diaminopimeloyl-D-alanyl-D-alanine => Undecaprenyl-diphospho-N-acetylmuramoyl-(N-acetylglucosamine)-L-alanyl-D-glutamyl-meso-2,6-diaminopimeloyl-D-alanyl-D-alanine. Undecaprenyl-diphospho-N-acetylmuramoyl-L-alanyl-D-glutamyl-meso-2,6-diaminopimeloyl-D-alanyl-D-alanine + UDP-N-acetyl-alpha-D-glucosamine <=> Undecaprenyl-diphospho-N-acetylmuramoyl-(N-acetylglucosamine)-L-alanyl-D-glutamyl-meso-2,6-diaminopimeloyl-D-alanyl-D-alanine + UDP (R05032, EC 2.4.1.227). Catalysed by UDP-N-acetylglucosamine--N-acetylmuramyl-(pentapeptide) pyrophosphoryl-undecaprenol N-acetylglucosamine transferase: murG.
* UDP-N-acetyl-3-(1-carboxyvinyl)-D-glucosamine => UDP-N-acetylmuramate. UDP-N-acetylmuramate + NADP+ <=> UDP-N-acetyl-3-(1-carboxyvinyl)-D-glucosamine + NADPH + H+ (R03192, EC 1.3.1.98). Catalysed by UDP-N-acetylmuramate dehydrogenase: murB.
* D-Alanine <=> D-Alanyl-D-alanine. ATP + 2 D-Alanine <=> ADP + Orthophosphate + D-Alanyl-D-alanine (R01150, EC 6.3.2.4). Catalysed by D-alanine-D-alanine ligase: ddl (Back2_24680), ddlA (Back2_24700).
* trans,trans-Farnesyl diphosphate => di-trans,poly-cis-Undecaprenyl diphosphate. trans,trans-Farnesyl diphosphate + 8 Isopentenyl diphosphate <=> di-trans,poly-cis-Undecaprenyl diphosphate + 8 Diphosphate (R06447, EC 2.5.1.31). Catalysed by undecaprenyl diphosphate synthase: uppS1 (Back2_03600).
* di-trans,poly-cis-Undecaprenyl diphosphate => di-trans,poly-cis-Undecaprenyl phosphate. di-trans,poly-cis-Undecaprenyl diphosphate + H2O <=> di-trans,poly-cis-Undecaprenyl phosphate + Orthophosphate (R05627, EC 3.6.1.27). Catalysed by undecaprenyl-diphosphatase: uppP (Back2_22500).

Other genes on the map:
* Back2_26080: cell division protein [K03587; EC 3.4.16.4]
* Back2_23660: penicillin-binding protein 2 [K05515; EC 3.4.16.4]
* Back2_04020: hypothetical protein [K07258; EC 3.4.16.4]
* Back2_27480: hypothetical protein [K07260; EC 3.4.17.14]
